L-histidine degradation into L-glutamate in Seonamhaeicola marinus

Class: Amino-acid degradation. Proteins placed by automatic annotation (unreviewed entries).

Sub-pathway: N-formimidoyl-L-glutamate from L-histidine
Step 1 of 3: histidine ammonia-lyase (EC 4.3.1.3). Genes: hutH (FUA24_15465, A0A5D0HW09)
  L-histidine = trans-urocanate + NH4(+) [RHEA:21232]
Step 2 of 3: urocanate hydratase (EC 4.2.1.49). Genes: FUA24_15470 (A0A5D0HV16)
  4-imidazolone-5-propanoate = trans-urocanate + H2O [RHEA:13101]
Step 3 of 3: imidazolonepropionase (EC 3.5.2.7). Genes: hutI (FUA24_15475, A0A5D0HUX3)
  4-imidazolone-5-propanoate + H2O = N-formimidoyl-L-glutamate [RHEA:23660]
